Organism: Idiomarina tyrosinivorans. Proteins placed by automatic annotation (unreviewed entries).

Member: tRNA (guanine(46)-N(7))-methyltransferase (EC 2.1.1.33). Genes: trmB (CWI84_10840, A0A432ZJH3)
  guanosine(46) in tRNA + S-adenosyl-L-methionine = N(7)-methylguanosine(46) in tRNA + S-adenosyl-L-homocysteine [RHEA:42708]

Pathway: N(7)-methylguanine-tRNA biosynthesis (trna modification) in Idiomarina tyrosinivorans.
